# Solute transport > carrier-mediated transport > MFS superfamily > SP family > inositol transporter (INT)

Organism: Utricularia gibba
Source: MapMan bin assignment (PLAZA 5.0)

Genes assigned to this bin (2):
- unitig_736.g22804
- unitig_748.g7601

Identifier: 24.2.2.1.3
Parent bin: Solute transport > carrier-mediated transport > MFS superfamily > SP family
